Organism: Tieghemostelium lacteum. Proteins placed by automatic annotation (unreviewed entries).

Sub-pathway: N-formimidoyl-L-glutamate from L-histidine
Step 1 of 3: histidine ammonia-lyase (EC 4.3.1.3). Genes: DLAC_10871 (A0A151Z2M1)
  L-histidine = trans-urocanate + NH4(+) [RHEA:21232]
Step 2 of 3: urocanate hydratase (EC 4.2.1.49). Genes: DLAC_10166 (A0A151Z6A0)
  4-imidazolone-5-propanoate = trans-urocanate + H2O [RHEA:13101]
Step 3 of 3: imidazolonepropionase (EC 3.5.2.7). Genes: DLAC_01385 (A0A152A8H1)
  4-imidazolone-5-propanoate + H2O = N-formimidoyl-L-glutamate [RHEA:23660]

Not placed at a step:
Other members. Genes: DLAC_09342 (A0A151Z9T0)

Pathway: L-histidine degradation into L-glutamate (amino-acid degradation) in Tieghemostelium lacteum.
